Glyoxylate cycle in Cereibacter ovatus

Class: Carbohydrate metabolism. Proteins placed by automatic annotation (unreviewed entries).

Sub-pathway: (S)-malate from isocitrate
Step 2 of 2: malate synthase (EC 2.3.3.9). Genes: glcB (SAMN05878503_103137, A0A285CNK2)
  glyoxylate + acetyl-CoA + H2O = (S)-malate + CoA + H(+) [RHEA:18181]
